Biotin metabolism - Tepidanaerobacter acetatoxydans Re1
KEGG pathway tae00780
Organism: Tepidanaerobacter acetatoxydans Re1 (Prokaryotes > Bacteria > Clostridia > Tepidanaerobacter)
Genes are placed on KEGG's reference pathway by orthology. The organism may not use every step.
Only part of this genome's gene assignments is listed here.
Class: Metabolism > Metabolism of cofactors and vitamins

[Pimeloyl-ACP biosynthesis, BioC-BioH pathway, malonyl-ACP => pimeloyl-ACP (module M00572, partly present)]
1) Malonyl-[acyl-carrier protein] => Malonyl-[acp] methyl ester. Reaction R09543.
2) Malonyl-[acp] methyl ester => 3-Ketoglutaryl-[acp] methyl ester. Malonyl-[acp] methyl ester + Malonyl-[acyl-carrier protein] <=> 3-Ketoglutaryl-[acp] methyl ester + CO2 + Acyl-carrier protein (R10115, EC 2.3.1.179). Catalysed by 3-oxoacyl-[acyl-carrier-protein] synthase II: fabF (TepiRe1_1302).
3) 3-Ketoglutaryl-[acp] methyl ester => 3-Hydroxyglutaryl-[acp] methyl ester. 3-Ketoglutaryl-[acp] methyl ester + NADPH + H+ <=> 3-Hydroxyglutaryl-[acp] methyl ester + NADP+ (R10116, EC 1.1.1.100). Catalysed by 3-oxoacyl-[acyl-carrier protein] reductase: fabG (TepiRe1_1300).
4) 3-Hydroxyglutaryl-[acp] methyl ester => Enoylglutaryl-[acp] methyl ester. 3-Hydroxyglutaryl-[acp] methyl ester <=> Enoylglutaryl-[acp] methyl ester + H2O (R10117, EC 4.2.1.59). Catalysed by 3-hydroxyacyl-[acyl-carrier-protein] dehydratase: fabZ (TepiRe1_2223).
5) Enoylglutaryl-[acp] methyl ester => Glutaryl-[acp] methyl ester. Reaction R10118.
6) Glutaryl-[acp] methyl ester => 3-Ketopimeloyl-[acp] methyl ester. Glutaryl-[acp] methyl ester + Malonyl-[acyl-carrier protein] <=> 3-Ketopimeloyl-[acp] methyl ester + CO2 + Acyl-carrier protein (R10119, EC 2.3.1.179). Catalysed by 3-oxoacyl-[acyl-carrier-protein] synthase II: fabF.
7) 3-Ketopimeloyl-[acp] methyl ester => 3-Hydroxypimeloyl-[acp] methyl ester. 3-Ketopimeloyl-[acp] methyl ester + NADPH + H+ <=> 3-Hydroxypimeloyl-[acp] methyl ester + NADP+ (R10120, EC 1.1.1.100). Catalysed by 3-oxoacyl-[acyl-carrier protein] reductase: fabG.
8) 3-Hydroxypimeloyl-[acp] methyl ester => Enoylpimeloyl-[acp] methyl ester. 3-Hydroxypimeloyl-[acp] methyl ester <=> Enoylpimeloyl-[acp] methyl ester + H2O (R10121, EC 4.2.1.59). Catalysed by 3-hydroxyacyl-[acyl-carrier-protein] dehydratase: fabZ.
9) Enoylpimeloyl-[acp] methyl ester => Pimeloyl-[acyl-carrier protein] methyl ester. Reaction R10122.
10) Pimeloyl-[acyl-carrier protein] methyl ester => Pimeloyl-[acyl-carrier protein]. Reaction R09725.

[Further reactions]
Dethiobiotin => Biotin. Dethiobiotin + Sulfur donor + 2 S-Adenosyl-L-methionine + 2 e- + 2 H+ <=> Biotin + 2 L-Methionine + 2 5'-Deoxyadenosine (R01078, EC 2.8.1.6). Catalysed by biotin synthase: TepiRe1_0239.
Biotin => Biotinyl-5'-AMP. ATP + Biotin <=> Diphosphate + Biotinyl-5'-AMP (R01074, EC 6.3.4.15). Catalysed by BirA family transcriptional regulator, biotin operon repressor / biotin---[acetyl-CoA-carboxylase] ligase: birA (TepiRe1_2062).
Biotinyl-5'-AMP => Holo-[carboxylase]. Biotinyl-5'-AMP + Apo-[carboxylase] <=> AMP + Holo-[carboxylase] (R05145, EC 6.3.4.15). Catalysed by BirA family transcriptional regulator, biotin operon repressor / biotin---[acetyl-CoA-carboxylase] ligase: birA.
